fatty acid elongation -- saturated

Organism: Dioscorea rotundata
Source: DrotundataCyc enzyme list, placed on PMN pathways by enzyme name (computationally predicted pathway/genome database)

Reaction steps:
1. a 2,3,4-saturated fatty acyl-[acp] + a malonyl-[acp] + H+ => a 3-oxoacyl-[acyl-carrier protein] + CO2 + a soluble [acyl-carrier protein] (EC 2.3.1.179, 2.3.1.41; 3-OXOACYL-ACP-SYNTH-RXN)
   no enzyme is linked to this step in the database
2. a 3-oxoacyl-[acyl-carrier protein] + NADPH + H+ => a (3R)-3-hydroxyacyl-[acyl-carrier protein] + NADP+ (EC 1.1.1.100; 3-OXOACYL-ACP-REDUCT-RXN)
   enzyme: 3-oxoacyl-[ACP] reductase, encoded by DRNTG_12572, DRNTG_12574, DRNTG_35189, DRNTG_15571, DRNTG_15572, DRNTG_21561
3. a (3R)-3-hydroxyacyl-[acyl-carrier protein] => a trans-2-enoyl-[acyl-carrier protein] + H2O (EC 4.2.1.59; 3-HYDROXYDECANOYL-ACP-DEHYDR-RXN)
   enzyme: 3-hydroxyacyl-[acp] dehydratase, encoded by DRNTG_11902
4. a trans-2-enoyl-[acyl-carrier protein] + NADH + H+ => a 2,3,4-saturated fatty acyl-[acp] + NAD+ (EC 1.3.1.9; ENOYL-ACP-REDUCT-NADH-RXN)
   enzyme: 2,3,4-saturated fatty acyl-[acp]:NAD+ oxidoreductase, encoded by DRNTG_12189, DRNTG_00563, DRNTG_01958
5. NADPH + a trans-2-enoyl-[acyl-carrier protein] + H+ => a 2,3,4-saturated fatty acyl-[acp] + NADP+ (EC 1.3.1.10, 1.3.1.104, 1.3.1.39; ENOYL-ACP-REDUCT-NADPH-RXN)
   enzyme: 2,3,4-saturated fatty acyl-[acp] dehydrogenase, encoded by DRNTG_23524
   follows step 3

Genes (11): DRNTG_12572, DRNTG_12574, DRNTG_35189, DRNTG_15571, DRNTG_15572, DRNTG_21561, DRNTG_11902, DRNTG_12189, DRNTG_00563, DRNTG_01958, DRNTG_23524

Identifier: FASYN-ELONG-PWY
Pathway class: Fatty Acid Biosynthesis
Linked pathways: an acetoacetyl-[acp] -> fatty acid biosynthesis initiation I
Evidence in the reference record: experimental

Summary (from the reference record of this pathway):
The existence of this pathway in Arabidopsis is supported by literature evidence. The computational assignments of enzymes and genes to the pathway remain to be validated. Condensing enzymes, KAS I and KAS II are responsible for the elongation steps from C4 to C16, and from C16 to C18, respectively.
